AMP biosynthesis via de novo pathway in Nonlabens spongiae

Class: Purine metabolism. Proteins placed by automatic annotation (unreviewed entries).

Sub-pathway: AMP from IMP
Step 1 of 2: adenylosuccinate synthase (EC 6.3.4.4). Genes: purA (BST97_04765, A0A1W6MIA8)
  IMP + L-aspartate + GTP = N(6)-(1,2-dicarboxyethyl)-AMP + GDP + phosphate + 2 H(+) [RHEA:15753]
Step 2 of 2: adenylosuccinate lyase (EC 4.3.2.2). Genes: BST97_06210 (A0A1W6MJH5)
  (2S)-2-[5-amino-1-(5-phospho-beta-D-ribosyl)imidazole-4-carboxamido]succinate = 5-amino-1-(5-phospho-beta-D-ribosyl)imidazole-4-carboxamide + fumarate [RHEA:23920]
  N(6)-(1,2-dicarboxyethyl)-AMP = fumarate + AMP [RHEA:16853]
